Organism: Tepidimonas aquatica. Proteins placed by automatic annotation (unreviewed entries).

Member. Genes: hypF (Taqua_01497, A0A554WLU5)
  C-terminal L-cysteinyl-[HypE protein] + carbamoyl phosphate + ATP + H2O = C-terminal S-carboxamide-L-cysteinyl-[HypE protein] + AMP + phosphate + diphosphate + H(+) [RHEA:55636]

Pathway: [NiFe] hydrogenase maturation (protein modification) in Tepidimonas aquatica.
